Organism: Moesziomyces aphidis. Proteins placed by automatic annotation (unreviewed entries).

Sub-pathway: D-glyceraldehyde 3-phosphate and acetaldehyde from 2-deoxy-alpha-D-ribose 1-phosphate
Step 2 of 2: deoxyribose-phosphate aldolase (EC 4.1.2.4). Genes: PaG_04882 (W3VH21)
  2-deoxy-D-ribose 5-phosphate = D-glyceraldehyde 3-phosphate + acetaldehyde [RHEA:12821]

Pathway: 2-deoxy-D-ribose 1-phosphate degradation (carbohydrate degradation) in Moesziomyces aphidis.
